NAD(+) biosynthesis in Streptomyces mangrovi

Class: Cofactor biosynthesis. Proteins placed by automatic annotation (unreviewed entries).

Sub-pathway: iminoaspartate from L-aspartate (oxidase route)
Step 1 of 1: L-aspartate oxidase (EC 1.4.3.16). Genes: SAMN05192584_12626 (A0A1I4K9H4)
  L-aspartate + O2 = iminosuccinate + H2O2 [RHEA:25876]

Sub-pathway: nicotinate D-ribonucleotide from nicotinate
Step 1 of 1: nicotinate phosphoribosyltransferase (EC 6.3.4.21). Genes: SAMN05192584_10696 (A0A1I3ZMX6), SAMN05192584_10879 (A0A1I4BRA6)
  5-phospho-alpha-D-ribose 1-diphosphate + nicotinate + ATP + H2O = nicotinate beta-D-ribonucleotide + ADP + phosphate + diphosphate [RHEA:36163]

Sub-pathway: quinolinate from L-kynurenine
Step 2 of 3: kynureninase (EC 3.7.1.3). Genes: kynU (SAMN05192584_13330, A0A1I4LUU2)
  L-kynurenine + H2O = anthranilate + L-alanine + H(+) [RHEA:16813]
  3-hydroxy-L-kynurenine + H2O = 3-hydroxyanthranilate + L-alanine + H(+) [RHEA:25143]

Sub-pathway: quinolinate from iminoaspartate
Step 1 of 1: quinolinate synthase (EC 2.5.1.72). Genes: nadA (SAMN05192584_103299, A0A1I3WH32)
  iminosuccinate + dihydroxyacetone phosphate = quinolinate + phosphate + 2 H2O + H(+) [RHEA:25888]

Sub-pathway: nicotinate D-ribonucleotide from quinolinate
Step 1 of 1: nicotinate-nucleotide diphosphorylase (carboxylating) (EC 2.4.2.19). Genes: SAMN05192584_12625 (A0A1I4K9D5)
  nicotinate beta-D-ribonucleotide + CO2 + diphosphate = quinolinate + 5-phospho-alpha-D-ribose 1-diphosphate + 2 H(+) [RHEA:12733]

Sub-pathway: deamido-NAD(+) from nicotinate D-ribonucleotide
Step 1 of 1: nicotinate-nucleotide adenylyltransferase (EC 2.7.7.18). Genes: nadD (SAMN05192584_105204, A0A1I3YU88)
  nicotinate beta-D-ribonucleotide + ATP + H(+) = deamido-NAD(+) + diphosphate [RHEA:22860]

Sub-pathway: NAD(+) from deamido-NAD(+) (L-Gln route)
Step 1 of 1: NAD(+) synthase (glutamine-hydrolyzing) (EC 6.3.5.1). Genes: nadE (SAMN05192584_13146, A0A1I4LHA4)
  deamido-NAD(+) + L-glutamine + ATP + H2O = L-glutamate + AMP + diphosphate + NAD(+) + H(+) [RHEA:24384]
